One subsystem of EMBL GEMs Ornithinibacillus scapharcae TW25, a genome-scale metabolic model of Ornithinibacillus scapharcae TW25: 17 reactions and 13 genes.
The model file names no subsystems; reactions are grouped by the subsystem or pathway that their identifiers have in BiGG, VMH, KEGG or MetaCyc, so a group may be only a fragment of its pathway.

1. Tetrahydrodipicolinate acetyltransferase, EC 2.3.1.-, 2.3.1.89
   Acetyl-CoA + H2O + 2,3,4,5-Tetrahydrodipicolinate -> CoA + N Acetyl L 2 amino 6 oxopimelate  (cytosol)
   Genes: WP_010096826.1

2. Acetyl L L diaminopimelate aminotransferase
   L-Glutamate + N Acetyl L 2 amino 6 oxopimelate -> 2-Oxoglutarate + N6 Acetyl LL 2 6 diaminopimelate  (cytosol)
   Genes: WP_010096837.1

3. N6 acetyl LL 2 6 diaminoheptanedioate amidohydrolase
   H2O + N6 Acetyl LL 2 6 diaminopimelate <-> LL-2,6-Diaminoheptanedioate + Acetate  (cytosol)
   Genes: WP_010096824.1

4. Ornithine transaminase, EC 2.6.1.13
   2-Oxoglutarate + L Ornithine -> L-Glutamate + L-Glutamate 5-semialdehyde  (cytosol)
   Genes: WP_010093652.1

5. Arginase, EC 3.5.3.1
   L-Arginine + H2O -> Urea + L Ornithine  (cytosol)
   Genes: WP_010099566.1

6. D alanyl aminopeptidase, EC 3.4.13.22
   D-Alanyl-D-alanine + H2O -> 2 D-Alanine  (extracellular space)
   Genes: WP_010099269.1

7. Dihydroxy acid dehydratase  2 3 dihydroxy 3 methylpentanoate
   (R)-2,3-Dihydroxy-3-methylpentanoate -> H2O + R 2 Oxo 3 methylpentanoate  (cytosol)

8. Isoleucine dehydrogenase, EC 1.4.1.20, 1.4.1.9
   H2O + L-Isoleucine + NAD+ <-> H+ + NADH + Ammonium + R 2 Oxo 3 methylpentanoate  (cytosol)
   Genes: WP_010093173.1

9. Imidazoleglycerol phosphate dehydratase, EC 4.2.1.19
   D-erythro-1-(Imidazol-4-yl)glycerol 3-phosphate + H+ -> H2O + 3-(Imidazol-4-yl)-2-oxopropyl phosphate  (cytosol)
   Genes: WP_010098211.1

10. Imidazolonepropionase, EC 3.5.2, 3.5.2.7
   H2O + 4-Imidazolone-5-propanoate -> N-Formimidoyl-L-glutamate  (cytosol)
   Genes: WP_010097660.1

11. Formimidoylglutamase, EC 3.5.3.8
   H2O + N-Formimidoyl-L-glutamate -> L-Glutamate + Formamide  (cytosol)
   Genes: WP_010097658.1

12. Methylmalonate semialdehyde dehydrogenase  acylating
   CoA + NAD+ + S Methylmalonate semialdehyde -> CO2 + NADH + Propanoyl-CoA  (cytosol)

13. Phosphoribosyl AMP cyclohydrolase, EC 3.5.4.19
   H+ + H2O + 1-(5-Phosphoribosyl)-AMP -> 1-(5-Phosphoribosyl)-5-[(5-phosphoribosylamino)methylideneamino]imidazole-4-carboxamide  (cytosol)
   Genes: WP_010098217.1

14. O succinylhomoserine lyase  methanethiol, EC 4.2.99.9
   O-Succinyl-L-homoserine + Methanethiol -> H+ + L-Methionine + Succinate  (cytosol)

15. L methionine S oxide reductase  H2O2
   Hydrogen peroxide + L-Methionine -> H2O + L Methionine S oxide  (cytosol)
   Genes: WP_029191008.1

16. L methionine S oxide reductase  trdrd, EC 1.8.4.13, 1.8.4.14
   Reduced thioredoxin + L Methionine S oxide -> H2O + L-Methionine + Oxidized thioredoxin  (cytosol)
   Genes: WP_029191008.1

17. Tryptophanase  L cysteine, EC 4.4.1.1, 4.4.1.28, 4.4.1.8
   L-Cysteine + H2O -> H+ + Hydrogen sulfide + Ammonium + Pyruvate  (cytosol)
   Genes: WP_010093781.1

Genes: WP_010096824.1, WP_010096826.1, WP_010096837.1, WP_010099566.1, WP_010099269.1, WP_010097658.1, WP_010098211.1, WP_010093173.1, WP_010097660.1, WP_029191008.1, WP_010093652.1, WP_010098217.1, WP_010093781.1

Subsystem: Amino acids and related molecules